EMBL GEMs Alkaliphilus peptidifermentans DSM 18978: Glycolysis / Gluconeogenesis
Organism: Alkaliphilus peptidifermentans DSM 18978
21 reactions and 30 genes.
The model file names no subsystems; reactions are grouped by the subsystem or pathway that their identifiers have in BiGG, VMH, KEGG or MetaCyc, so a group may be only a fragment of its pathway.

1. Enolase, EC 4.2.1.11
   D-Glycerate 2-phosphate <-> H2O + Phosphoenolpyruvate  (cytosol)
   Genes: WP_091546672.1

2. Pyruvate kinase, EC 2.7.1.40
   ADP + H+ + Phosphoenolpyruvate -> ATP + Pyruvate  (cytosol)
   Genes: WP_091543311.1 or WP_091546951.1

3. L-lactate dehydrogenase, EC 1.1.1.27
   L-Lactate + NAD+ <-> H+ + NADH + Pyruvate  (cytosol)
   Genes: WP_091542286.1

4. Pyruvate dehydrogenase, EC 2.3.1.12
   CoA + NAD+ + Pyruvate -> Acetyl-CoA + CO2 + NADH  (cytosol)
   Genes: WP_091547144.1 and WP_091547146.1 and WP_091547148.1 and WP_091547151.1

5. Phosphoenolpyruvate synthase, EC 2.7.9.2
   ATP + H2O + Pyruvate -> AMP + 2 H+ + Phosphoenolpyruvate + Phosphate  (cytosol)
   Genes: WP_091541967.1 or WP_091543341.1

6. Glycine-cleavage complex, EC 1.8.1.4
   NAD+ + Dihydrolipolprotein -> H+ + NADH + Lipoylprotein  (cytosol)
   Genes: WP_091541597.1

7. Phosphoglycerate mutase, EC 5.4.2.12
   D-Glycerate 2-phosphate <-> 3-Phospho-D-glycerate  (cytosol)
   Genes: WP_091542613.1 or WP_091545655.1 or WP_091546295.1 or WP_091546671.1 or WP_091547664.1

8. Phosphoglycerate kinase, EC 2.7.2.3
   3-Phospho-D-glycerate + ATP <-> 3-Phospho-D-glyceroyl phosphate + ADP  (cytosol)
   Genes: WP_091546665.1

9. Glyceraldehyde-3-phosphate dehydrogenase, EC 1.2.1.59
   Glyceraldehyde 3-phosphate + NAD+ + Phosphate <-> 3-Phospho-D-glyceroyl phosphate + H+ + NADH  (cytosol)
   Genes: WP_091546663.1

10. Glyceraldehyde-3-phosphate dehydrogenase (NAD(P)+) (phosphorylating), EC 1.2.1.59
   3-Phospho-D-glyceroyl phosphate + H+ + NADPH -> Glyceraldehyde 3-phosphate + NADP+ + Phosphate  (cytosol)
   Genes: WP_091541070.1 or WP_091546663.1

11. Fructose-bisphosphate aldolase, EC 4.1.2.13
   D-Fructose 1,6-bisphosphate <-> Dihydroxyacetone phosphate + Glyceraldehyde 3-phosphate  (cytosol)
   Genes: WP_091540131.1 or WP_091541059.1

12. Triose-phosphate isomerase, EC 5.3.1.1
   Dihydroxyacetone phosphate <-> Glyceraldehyde 3-phosphate  (cytosol)
   Genes: WP_091546665.1 or WP_091546668.1

13. Fructose-bisphosphatase, EC 3.1.3.11
   D-Fructose 1,6-bisphosphate + H2O -> D-Fructose 6-phosphate + Phosphate  (cytosol)
   Genes: WP_091538561.1 or WP_091538563.1

14. Phosphofructokinase, EC 2.7.1.11
   ATP + D-Fructose 6-phosphate -> ADP + D-Fructose 1,6-bisphosphate + H+  (cytosol)
   Genes: WP_091546949.1

15. Glucose-6-phosphate isomerase, EC 5.3.1.9
   D-Glucose 6-phosphate <-> D-Fructose 6-phosphate  (cytosol)
   Genes: WP_091543235.1

16. Glucose-6-phosphate phosphatase, EC 3.1.3.9
   D-Glucose 6-phosphate + H2O -> D-Glucose + Phosphate  (cytosol)
   Genes: WP_091541232.1

17. Hexokinase (D-glucose:ATP), EC 2.7.1.2
   ATP + D-Glucose -> ADP + D-Glucose 6-phosphate + H+  (cytosol)
   Genes: WP_091538499.1 or WP_091541522.1

18. 1,4-alpha-glucan branching enzyme (glycogen -> bglycogen), EC 2.4.1.18
   Glycogen -> Branching glycogen  (cytosol)

19. Glycogen phosphorylase, EC 2.4.1.1
   Branching glycogen + Phosphate -> D-Glucose 1-phosphate  (cytosol)
   Genes: WP_091544297.1

20. Glycogen debranching enzyme (bglycogen -> glycogen), EC 2.4.1.18
   Branching glycogen -> Glycogen  (cytosol)

21. Glycogen phosphorylase
   Glycogen + Phosphate -> D-Glucose 1-phosphate  (cytosol)
   Genes: WP_091544297.1